A KEGG organism pathway
Organism: Thermodesulfovibrio autotrophicus (Prokaryotes > Bacteria > Nitrospirota > Thermodesulfovibrio)
Genes are placed on KEGG's reference pathway by orthology. The organism may not use every step.

Reactions:
- Pyruvate <=> Acetyl-CoA. 2 Reduced ferredoxin + Acetyl-CoA + CO2 + 2 H+ <=> 2 Oxidized ferredoxin + Pyruvate + CoA (R01196, EC 1.2.7.1, 1.2.7.11). Catalysed by pyruvate ferredoxin oxidoreductase alpha subunit: porA (V4D30_04205); pyruvate ferredoxin oxidoreductase beta subunit: V4D30_04200; pyruvate ferredoxin oxidoreductase delta subunit: V4D30_04210; pyruvate ferredoxin oxidoreductase gamma subunit: V4D30_04215; 2-oxoglutarate/2-oxoacid ferredoxin oxidoreductase subunit alpha: V4D30_02340, V4D30_05420; 2-oxoglutarate/2-oxoacid ferredoxin oxidoreductase subunit beta: V4D30_02335, V4D30_03030.
- Enzyme N6-(dihydrolipoyl)lysine <=> Enzyme N6-(lipoyl)lysine. Enzyme N6-(dihydrolipoyl)lysine + NAD+ <=> Enzyme N6-(lipoyl)lysine + NADH + H+ (R07618, EC 1.8.1.4). Catalysed by dihydrolipoyl dehydrogenase: lpdA (V4D30_03295).
- Pyruvate <=> Phosphoenolpyruvate. ATP + Pyruvate + Orthophosphate <=> AMP + Phosphoenolpyruvate + Diphosphate (R00206, EC 2.7.9.1). Catalysed by pyruvate, orthophosphate dikinase: ppdK (V4D30_02760).
- Oxaloacetate <=> (S)-Malate. (S)-Malate + NAD+ <=> Oxaloacetate + NADH + H+ (R00342, EC 1.1.1.37). Catalysed by malate dehydrogenase: mdh (V4D30_05745).
- Pyruvate <=> Phosphoenolpyruvate. ATP + Pyruvate + H2O <=> AMP + Phosphoenolpyruvate + Orthophosphate (R00199, EC 2.7.9.2). Catalysed by pyruvate, water dikinase: ppsA (V4D30_03675), V4D30_04665.
- Phosphoenolpyruvate => Pyruvate. ATP + Pyruvate <=> ADP + Phosphoenolpyruvate (R00200, EC 2.7.1.40). Catalysed by pyruvate kinase: pyk (V4D30_00175), pyk (V4D30_03090).
- Acetyl phosphate => Acetate. Acetyl phosphate + H2O <=> Acetate + Orthophosphate (R00317, EC 3.6.1.7). Catalysed by acylphosphatase: V4D30_04745.
- Acetate <=> Acetyl-CoA. ATP + Acetate + CoA <=> ADP + Acetyl-CoA + Orthophosphate (R00229, EC 6.2.1.13). Catalysed by acetate---CoA ligase (ADP-forming): V4D30_00640.
- Acetate <=> Acetyl adenylate. ATP + Acetate <=> Diphosphate + Acetyl adenylate (R00316, EC 6.2.1.1). Catalysed by acetyl-CoA synthetase: V4D30_00265, acs (V4D30_07570).
- Acetyl adenylate <=> Acetyl-CoA. Acetyl adenylate + CoA <=> AMP + Acetyl-CoA (R00236, EC 6.2.1.1). Catalysed by acetyl-CoA synthetase: V4D30_00265, acs.
- (S)-Malate <=> Pyruvate. (S)-Malate + NAD+ <=> Pyruvate + CO2 + NADH + H+ (R00214, EC 1.1.1.38). Catalysed by malate dehydrogenase (oxaloacetate-decarboxylating): V4D30_04545.
- Pyruvate => Oxaloacetate. ATP + Pyruvate + HCO3- <=> ADP + Orthophosphate + Oxaloacetate (R00344, EC 6.4.1.1). Catalysed by pyruvate carboxylase subunit A: V4D30_09390; pyruvate carboxylase subunit B: oadA (V4D30_09395).
- Acetyl-CoA => Malonyl-CoA. ATP + Acetyl-CoA + HCO3- <=> ADP + Orthophosphate + Malonyl-CoA (R00742, EC 6.4.1.2). Catalysed by acetyl-CoA carboxylase, biotin carboxylase subunit: accC (V4D30_05660); acetyl-CoA carboxylase carboxyl transferase subunit alpha: V4D30_04850; acetyl-CoA carboxylase carboxyl transferase subunit beta: accD (V4D30_09780); acetyl-CoA carboxylase biotin carboxyl carrier protein: accB (V4D30_05665).
- Acetyl-CoA => alpha-Isopropylmalate. alpha-Isopropylmalate + CoA <=> Acetyl-CoA + 3-Methyl-2-oxobutanoic acid + H2O (R01213, EC 2.3.3.13). Catalysed by 2-isopropylmalate synthase: V4D30_01890, cimA (V4D30_03435).
- Phosphoenolpyruvate => Pyruvate. Nucleoside triphosphate + Pyruvate <=> NDP + Phosphoenolpyruvate (R02320, EC 2.7.1.40). Catalysed by pyruvate kinase: pyk.
- (S)-Malate <=> Fumarate. (S)-Malate <=> Fumarate + H2O (R01082, EC 4.2.1.2). Catalysed by fumarate hydratase subunit alpha: V4D30_09465; fumarate hydratase subunit beta: V4D30_09480.
- Fumarate => Succinate. Quinone + Succinate <=> Hydroquinone + Fumarate (R02164, EC 1.3.5.1). Catalysed by succinate dehydrogenase subunit D: sdhC (V4D30_04530).
- Ethanol <=> Acetaldehyde. Ethanol + NAD+ <=> Acetaldehyde + NADH + H+ (R00754, EC 1.1.1.1). Catalysed by alcohol dehydrogenase, propanol-preferring: V4D30_01985.
- (R)-S-Lactoylglutathione => (R)-Lactate. (R)-S-Lactoylglutathione + H2O <=> Glutathione + (R)-Lactate (R01736, EC 3.1.2.6). Catalysed by hydroxyacylglutathione hydrolase: V4D30_02685.

The pathway described above: Pyruvate metabolism - Thermodesulfovibrio autotrophicus
KEGG pathway taut00620
Class: Metabolism > Carbohydrate metabolism

Modules complete in this genome:
- Pyruvate oxidation, pyruvate => acetyl-CoA (M00307)
